GDP-alpha-D-mannose biosynthesis in Anopheles quadriannulatus

Class: Nucleotide-sugar biosynthesis. Proteins placed by automatic annotation (unreviewed entries).

Sub-pathway: alpha-D-mannose 1-phosphate from D-fructose 6-phosphate
Step 1 of 2: mannose-6-phosphate isomerase (EC 5.3.1.8). Genes: AQUA005707 (A0A182X7C1)
  D-mannose 6-phosphate = D-fructose 6-phosphate [RHEA:12356]
Step 2 of 2: phosphomannomutase (EC 5.4.2.8). Genes: AQUA002216 (A0A182WXF6)
  alpha-D-mannose 1-phosphate = D-mannose 6-phosphate [RHEA:11140]

Not placed at a step:
Other members. Genes: AQUA006490 (A0A182X9K1)
